Organism: Magnetococcus marinus MC-1. Proteins placed by automatic annotation (unreviewed entries).

Sub-pathway: glutaryl-CoA from L-lysine
Step 6 of 6: dihydrolipoyllysine-residue succinyltransferase (EC 2.3.1.61). Genes: Mmc1_2396 (A0LAA3)
  N(6)-[(R)-dihydrolipoyl]-L-lysyl-[protein] + succinyl-CoA = N(6)-[(R)-S(8)-succinyldihydrolipoyl]-L-lysyl-[protein] + CoA [RHEA:15213]

Pathway: L-lysine degradation via saccharopine pathway (amino-acid degradation) in Magnetococcus marinus MC-1.
